Tricarboxylic acid cycle in Methylobacterium aquaticum

Class: Carbohydrate metabolism. Proteins placed by automatic annotation (unreviewed entries).

Sub-pathway: succinate from succinyl-CoA (ligase route)
Step 1 of 1: succinate--CoA ligase (ADP-forming) (EC 6.2.1.5); succinate--CoA ligase (GDP-forming) (EC 6.2.1.4). Genes: sucD (Maq22A_c11310, A0A0C6EZ15), mtkB (Maq22A_c19260, A0A0C6FEB1), sucD (VP06_05210, A0A0J6SZD4), sucD (VP06_22750, A0A0J6UV43)
  succinate + ATP + CoA = succinyl-CoA + ADP + phosphate [RHEA:17661]
  GTP + succinate + CoA = succinyl-CoA + GDP + phosphate [RHEA:22120]
Step 1 of 1: succinate--CoA ligase (ADP-forming) (EC 6.2.1.5); succinate--CoA ligase (GDP-forming) (EC 6.2.1.4); malate--CoA ligase (EC 6.2.1.9). Genes: sucC (Maq22A_c11315, A0A0C6FF00), mtkA (Maq22A_c19265, A0A0C6FNR9), sucC (VP06_22735, A0A0J6S9P5), sucC (VP06_05205, A0A0J6VIQ6)
  succinate + ATP + CoA = succinyl-CoA + ADP + phosphate [RHEA:17661]
  GTP + succinate + CoA = succinyl-CoA + GDP + phosphate [RHEA:22120]
  (S)-malate + ATP + CoA = (S)-malyl-CoA + ADP + phosphate [RHEA:26193]

Sub-pathway: fumarate from succinate (eukaryal route)
Step 1 of 1: succinate dehydrogenase (EC 1.3.5.1). Genes: sdhB (Maq22A_c24180, A0A0C6FGX2), sdhA (Maq22A_c24165, A0A0C6FX09), VP06_21040 (A0A0J6SAE5), VP06_21025 (A0A0J6SAJ5)
  a quinone + succinate = fumarate + a quinol [RHEA:40523]

Sub-pathway: (S)-malate from fumarate
Step 1 of 1: fumarate hydratase (EC 4.2.1.2). Genes: fumC (Maq22A_1p37295, A0A0C6FRF4), fumC (Maq22A_2p40740, A0A0C6FWG9), fumC (VP06_27225, A0A0J6S0A6)
  (S)-malate = fumarate + H2O [RHEA:12460]

Sub-pathway: oxaloacetate from (S)-malate (quinone route)
Step 1 of 1: malate dehydrogenase (quinone) (EC 1.1.5.4). Genes: mqo (Maq22A_1p30035, A0A0C6FIN8), mqo (VP06_26990, A0A0J6S586)
  (S)-malate + a quinone = a quinol + oxaloacetate [RHEA:46012]

Sub-pathway: isocitrate from oxaloacetate
Step 1 of 2: citrate synthase (unknown stereospecificity) (EC 2.3.3.16); citrate (Si)-synthase (EC 2.3.3.1). Genes: gltA (Maq22A_c13015, A0A0C6FL05), gltA (VP06_20025, A0A0J6SCP4)
  oxaloacetate + acetyl-CoA + H2O = citrate + CoA + H(+) [RHEA:16845]
Step 2 of 2: aconitate hydratase (EC 4.2.1.3); 2-methylisocitrate dehydratase (EC 4.2.1.99). Genes: acnA (Maq22A_c15955, A0A0C6F195), VP06_13540 (A0A0J6SMW1)
  citrate = D-threo-isocitrate [RHEA:10336]
  (2S,3R)-3-hydroxybutane-1,2,3-tricarboxylate = 2-methyl-cis-aconitate + H2O [RHEA:17941]

Not placed at a step:
Other members. Genes: sdhD (Maq22A_c24160, A0A0C6FR37), VP06_21045 (A0A0J6SBE8), VP06_13615 (A0A0J6SM89)
